MapMan bin: Protein modification > protein folding > peptidyl-prolyl isomerase (Parvulin)
Species: Zea mays
Database: MapMan bin assignment (MapMan store resource 537)
Identifier: 18.13.4
Parent bin: Protein modification > protein folding

Genes assigned to this bin (3):
- LOC100284136 (peptidyl-prolyl cis-trans isomerase 1)
- LOC100286056 (peptidyl-prolyl cis-trans isomerase NIMA-interacting 4)
- LOC100216575 (Rhodanese-like/PpiC domain-containing protein 12 chloroplastic)
